Organism: Glycine max
Source: MapMan bin assignment (PLAZA 5.0)

Genes assigned to this bin (3):
- LOC100775684 (probable inactive heme oxygenase 2, chloroplastic-like)
- HO1 (heme oxygenase 1, chloroplastic)
- HO3 (heme oxygenase 3)

MapMan bin: Coenzyme metabolism > tetrapyrrol biosynthesis > heme biosynthesis and modification > heme oxygenase
Identifier: 7.12.5.2
Parent bin: Coenzyme metabolism > tetrapyrrol biosynthesis > heme biosynthesis and modification
